A KEGG organism pathway
Organism: Daphnia pulex (common water flea) (Eukaryotes > Animals > other Arthropods > Crustaceans)
Projected from a reference pathway through KEGG orthologs, so not all of it need apply to this organism.

[Reactions]
(Glc)3 (GlcNAc)2 (Man)9 (PP-Dol)1 + Protein asparagine => Dolichyl diphosphate + (Glc)3 (GlcNAc)2 (Man)9 (Asn)1. Protein asparagine + G00008 <=> Dolichyl diphosphate + G00009 (R05976, EC 2.4.99.18). Catalysed by dolichyl-diphosphooligosaccharide---protein glycosyltransferase: DAPPUDRAFT_300830, DAPPUDRAFT_307851; dolichyl-diphosphooligosaccharide---protein glycosyltransferase subunit 1 (ribophorin I): DAPPUDRAFT_226428; dolichyl-diphosphooligosaccharide---protein glycosyltransferase subunit 2 (ribophorin II): DAPPUDRAFT_303417; dolichyl-diphosphooligosaccharide---protein glycosyltransferase subunit DAD1/OST2: DAPPUDRAFT_300829; dolichyl-diphosphooligosaccharide---protein glycosyltransferase subunit DDOST/WBP1: DAPPUDRAFT_319543; dolichyl-diphosphooligosaccharide---protein glycosyltransferase subunit MAGT1/TUSC3: DAPPUDRAFT_213631; oligosaccharyltransferase complex subunit OSTC: DAPPUDRAFT_231513; transmembrane protein 258: DAPPUDRAFT_222109; dolichyl-diphosphooligosaccharide--protein glycosyltransferase subunit KCP2: DAPPUDRAFT_231158.
(GlcNAc)2 (Man)9 (Asn)1 => (GlcNAc)2 (Man)8 (Asn)1. H2O + G00011 <=> D-Mannose + G10694 (R06722, EC 3.2.1.209). Catalysed by endoplasmic reticulum Man9GlcNAc2 1,2-alpha-mannosidase: DAPPUDRAFT_194674.
(GlcNAc)2 (Man)8 (Asn)1 => (GlcNAc)2 (Man)5 (Asn)1. G10694 + 3 H2O <=> G00012 + 3 D-Mannose (R12479, EC 3.2.1.113). Catalysed by mannosyl-oligosaccharide alpha-1,2-mannosidase: DAPPUDRAFT_254370, DAPPUDRAFT_305670, DAPPUDRAFT_57431.
(GlcNAc)2 (Man)5 (Asn)1 => (GlcNAc)3 (Man)5 (Asn)1. UDP-N-acetyl-D-glucosamine + G00012 <=> UDP + G00013 (R05983, EC 2.4.1.101). Catalysed by alpha-1,3-mannosyl-glycoprotein beta-1,2-N-acetylglucosaminyltransferase: DAPPUDRAFT_194495, DAPPUDRAFT_97601.
(GlcNAc)3 (Man)3 (Asn)1 => (GlcNAc)4 (Man)3 (Asn)1. UDP-N-acetyl-D-glucosamine + G00014 <=> UDP + G00015 (R05985, EC 2.4.1.143). Catalysed by alpha-1,6-mannosyl-glycoprotein beta-1,2-N-acetylglucosaminyltransferase: DAPPUDRAFT_305651.
(GlcNAc)4 (Man)3 (Asn)1 => Core fucose. GDP-L-fucose + G00015 <=> GDP + Core fucose (R05988, EC 2.4.1.68). Catalysed by glycoprotein 6-alpha-L-fucosyltransferase: DAPPUDRAFT_300857.
(GlcNAc)3 (Man)3 (Asn)1 => (GlcNAc)3 (LFuc)1 (Man)3 (Asn)1. GDP-L-fucose + G00014 <=> GDP + G10770 (R09319, EC 2.4.1.68). Catalysed by glycoprotein 6-alpha-L-fucosyltransferase: DAPPUDRAFT_300857.
(Gal)1 (GlcNAc)3 (LFuc)1 (Man)3 (Asn)1 => (Gal)1 (GlcNAc)2 (LFuc)1 (Man)3 (Asn)1. G13057 + H2O <=> N-Acetyl-D-glucosamine + G13058 (R09323, EC 3.2.1.52). Catalysed by hexosaminidase: DAPPUDRAFT_198128, DAPPUDRAFT_64792.
(Gal)1 (GlcNAc)2 (LFuc)1 (Man)3 (Asn)1 => (Gal)1 (GlcNAc)2 (LFuc)2 (Man)3 (Asn)1. GDP-L-fucose + G13058 <=> GDP + G13059 (R09324, EC 2.4.1.-). Catalysed by alpha-1,3-fucosyltransferase: DAPPUDRAFT_104196, DAPPUDRAFT_107642, DAPPUDRAFT_111600, DAPPUDRAFT_13230, DAPPUDRAFT_13713, DAPPUDRAFT_15329, DAPPUDRAFT_19438, DAPPUDRAFT_219820, DAPPUDRAFT_227431, DAPPUDRAFT_25363, DAPPUDRAFT_253741, DAPPUDRAFT_25935, DAPPUDRAFT_260055, DAPPUDRAFT_260935, DAPPUDRAFT_266638, DAPPUDRAFT_268275, DAPPUDRAFT_272135, DAPPUDRAFT_302400, DAPPUDRAFT_302457, DAPPUDRAFT_302634, DAPPUDRAFT_308012, DAPPUDRAFT_315506, DAPPUDRAFT_315514, DAPPUDRAFT_316372, DAPPUDRAFT_316572, DAPPUDRAFT_316587, DAPPUDRAFT_318584, DAPPUDRAFT_319378, DAPPUDRAFT_328684, DAPPUDRAFT_331784, DAPPUDRAFT_336888, DAPPUDRAFT_3750, DAPPUDRAFT_4136, DAPPUDRAFT_4141, DAPPUDRAFT_52155, DAPPUDRAFT_53630, DAPPUDRAFT_56240, DAPPUDRAFT_58316, DAPPUDRAFT_60056, DAPPUDRAFT_61832, DAPPUDRAFT_63087, DAPPUDRAFT_64359, DAPPUDRAFT_65379, DAPPUDRAFT_66309, DAPPUDRAFT_66315, DAPPUDRAFT_67044, DAPPUDRAFT_67045, DAPPUDRAFT_68594.
UDP-N-acetyl-D-glucosamine + N-Acetyl-D-glucosaminyldiphosphodolichol <=> UDP + N,N'-Chitobiosyldiphosphodolichol (R05970, EC 2.4.1.141). Catalysed by beta-1,4-N-acetylglucosaminyltransferase: DAPPUDRAFT_308239; beta-1,4-N-acetylglucosaminyltransferase: DAPPUDRAFT_17233, DAPPUDRAFT_239833.
GDP-D-mannose + N,N'-Chitobiosyldiphosphodolichol <=> GDP + G00003 (R05972, EC 2.4.1.142). Catalysed by beta-1,4-mannosyltransferase: DAPPUDRAFT_304651.
GDP-D-mannose + G00003 <=> GDP + G00004 (R05973, EC 2.4.1.132). Catalysed by alpha-1,3/alpha-1,6-mannosyltransferase: DAPPUDRAFT_192054.
UDP-N-acetyl-D-glucosamine + G00015 <=> UDP + G00020 (R05987, EC 2.4.1.145). Catalysed by alpha-1,3-mannosylglycoprotein beta-1,4-N-acetylglucosaminyltransferase A/B: DAPPUDRAFT_310736.
G00005 + GDP-D-mannose <=> G10526 + GDP (R06127, EC 2.4.1.131). Catalysed by alpha-1,2-mannosyltransferase: DAPPUDRAFT_309592.
G10526 + GDP-D-mannose <=> G00006 + GDP (R06128, EC 2.4.1.131). Catalysed by alpha-1,2-mannosyltransferase: DAPPUDRAFT_309592.
GDP-D-mannose + G00004 <=> GDP + G00005 (R06238, EC 2.4.1.257). Catalysed by alpha-1,3/alpha-1,6-mannosyltransferase: DAPPUDRAFT_192054.
Dolichyl phosphate D-mannose + G00006 <=> Dolichyl phosphate + G10595 (R06258, EC 2.4.1.258). Catalysed by alpha-1,3-mannosyltransferase: DAPPUDRAFT_299865.
Dolichyl phosphate D-mannose + G10596 <=> Dolichyl phosphate + G10597 (R06260, EC 2.4.1.260). Catalysed by alpha-1,6-mannosyltransferase: DAPPUDRAFT_307223, DAPPUDRAFT_340335.
Dolichyl phosphate D-mannose + G10597 <=> Dolichyl phosphate + G00007 (R06261, EC 2.4.1.261). Catalysed by alpha-1,2-mannosyltransferase: DAPPUDRAFT_259349.

[Interactions and regulation (reference wiring, genes placed by orthology)]
DAPPUDRAFT_194674 [MAN1B] is linked to DAPPUDRAFT_254370 [MAN1A_C]/DAPPUDRAFT_305670 [MAN1A_C]/DAPPUDRAFT_57431 [MAN1A_C] (relation type not given).
DAPPUDRAFT_254370 [MAN1A_C]/DAPPUDRAFT_305670 [MAN1A_C]/DAPPUDRAFT_57431 [MAN1A_C] is linked to DAPPUDRAFT_194495 [MGAT1]/DAPPUDRAFT_97601 [MGAT1] (relation type not given).

[Other genes on the map]
DAPPUDRAFT_101206: hypothetical protein [K12373; EC 3.2.1.52]
DAPPUDRAFT_220035: hypothetical protein [K12373; EC 3.2.1.52]
DAPPUDRAFT_262096: hypothetical protein [K12373; EC 3.2.1.52]
DAPPUDRAFT_309875: hypothetical protein [K12373; EC 3.2.1.52]
DAPPUDRAFT_330050: hypothetical protein [K12373; EC 3.2.1.52]
DAPPUDRAFT_337961: hypothetical protein [K12373; EC 3.2.1.52]
DAPPUDRAFT_50325: hypothetical protein [K12373; EC 3.2.1.52]

The pathway described above: Various types of N-glycan biosynthesis - Daphnia pulex (common water flea)
KEGG pathway dpx00513
Class: Metabolism > Glycan biosynthesis and metabolism

[Modules complete in this genome]
N-glycosylation by oligosaccharyltransferase (M00072)
